MapMan bin: Protein homeostasis > ubiquitin-proteasome system > membrane-associated protein degradation > ER-associated protein degradation (ERAD) > HRD1 E3 ubiquitin ligase complex > E2 ubiquitin-conjugating component Ubc7/13/14
Species: Olea europaea
Database: MapMan bin assignment (PLAZA 5.0)
Identifier: 19.2.4.2.1.2
Parent bin: Protein homeostasis > ubiquitin-proteasome system > membrane-associated protein degradation > ER-associated protein degradation (ERAD) > HRD1 E3 ubiquitin ligase complex

Genes assigned to this bin (2):
- Oeu014523.1
- Oeu038796.2
